A KEGG organism pathway
Organism: Paenibacillus mucilaginosus KNP414 (Prokaryotes > Bacteria > Bacilli > Paenibacillus)
Derived from the reference map by orthology, which does not show that the pathway is active here.

[Reactions]
  L-Tyrosine <=> 3-(4-Hydroxyphenyl)pyruvate. L-Tyrosine + 2-Oxoglutarate <=> 3-(4-Hydroxyphenyl)pyruvate + L-Glutamate (R00734, EC 2.6.1.9). Catalysed by histidinol-phosphate aminotransferase: hisC (KNP414_02798), KNP414_07373.
  Prephenate => 3-(4-Hydroxyphenyl)pyruvate. Prephenate + NAD+ <=> 3-(4-Hydroxyphenyl)pyruvate + CO2 + NADH + H+ (R01728, EC 1.3.1.12). Catalysed by prephenate dehydrogenase: KNP414_02799.

Name of this pathway: Novobiocin biosynthesis - Paenibacillus mucilaginosus KNP414
KEGG pathway pms00401
Class: Metabolism > Biosynthesis of other secondary metabolites
